MapMan bin: Phytohormone action > signalling peptides > CRP (cysteine-rich-peptide) category > STIG1-peptide activity > STIG1/GRI-precursor polypeptide
Species: Carica papaya
Database: MapMan bin assignment (PLAZA 5.0)
Identifier: 11.10.2.2.1
Parent bin: Phytohormone action > signalling peptides > CRP (cysteine-rich-peptide) category > STIG1-peptide activity

Genes assigned to this bin (6):
Cpa.g.sc12.271, Cpa.g.sc12.272, Cpa.g.sc152.40, Cpa.g.sc152.41, Cpa.g.sc80.73, Cpa.g.sc12.286
